# Methane metabolism - Dyadobacter chenwenxiniae
KEGG pathway dcn00680
Organism: Dyadobacter chenwenxiniae (Prokaryotes > Bacteria > Bacteroidota > Dyadobacter)
The steps and any description are KEGG's general ones. This genome's genes are matched to them by orthology.
Class: Metabolism > Energy metabolism

[Formaldehyde assimilation, serine pathway (module M00346, partly present)]
1. Glycine => L-Serine. 5,10-Methylenetetrahydrofolate + Glycine + H2O <=> Tetrahydrofolate + L-Serine (R00945, EC 2.1.2.1). Catalysed by glycine hydroxymethyltransferase: MUK70_23290.
2. L-Serine => Hydroxypyruvate. Reaction R00588. No gene is listed for this step.
3. Hydroxypyruvate => D-Glycerate. D-Glycerate + NAD+ <=> Hydroxypyruvate + NADH + H+ (R01388, EC 1.1.1.29). Catalysed by glycerate dehydrogenase: MUK70_20980.
4. D-Glycerate => 2-Phospho-D-glycerate. Reaction R08572. No gene is listed for this step.
5. 2-Phospho-D-glycerate <=> Phosphoenolpyruvate. 2-Phospho-D-glycerate <=> Phosphoenolpyruvate + H2O (R00658, EC 4.2.1.11). Catalysed by enolase 1/2/3: eno (MUK70_20280).
6. Phosphoenolpyruvate => Oxaloacetate. Orthophosphate + Oxaloacetate <=> H2O + Phosphoenolpyruvate + CO2 (R00345, EC 4.1.1.31). Catalysed by phosphoenolpyruvate carboxylase: MUK70_22910.
7. Oxaloacetate => (S)-Malate. (S)-Malate + NAD+ <=> Oxaloacetate + NADH + H+ (R00342, EC 1.1.1.37). Catalysed by malate dehydrogenase: mdh (MUK70_19830).
8. (S)-Malate => L-Malyl-CoA. Reaction R01256. No gene is listed for this step.
9. L-Malyl-CoA => Glyoxylate. Reaction R00473. No gene is listed for this step.
10. Glyoxylate => Glycine. Reaction R00588. No gene is listed for this step.

[Coenzyme M biosynthesis (module M00358, partly present)]
1. Phosphoenolpyruvate => (2R)-O-Phospho-3-sulfolactate. (2R)-O-Phospho-3-sulfolactate <=> Sulfite + Phosphoenolpyruvate (R07476, EC 4.4.1.19). Catalysed by phosphosulfolactate synthase: MUK70_19900.
2. (2R)-O-Phospho-3-sulfolactate => (2R)-3-Sulfolactate. (2R)-O-Phospho-3-sulfolactate + H2O <=> (2R)-3-Sulfolactate + Orthophosphate (R05789, EC 3.1.3.71). Catalysed by 2-phosphosulfolactate phosphatase: MUK70_19420.
3. (2R)-3-Sulfolactate => 3-Sulfopyruvate. (2R)-3-Sulfolactate + NAD+ <=> 3-Sulfopyruvate + NADH + H+ (R07136, EC 1.1.1.37). Catalysed by malate dehydrogenase: mdh.
4. 3-Sulfopyruvate => Sulfoacetaldehyde. Reaction R05774. No gene is listed for this step.
5. Sulfoacetaldehyde => Coenzyme M. Reaction R09153. No gene is listed for this step.

[Serine biosynthesis, glycerate-3P => serine (module M00020, partly present)]
1. 3-Phospho-D-glycerate => 3-Phosphonooxypyruvate. 3-Phospho-D-glycerate + NAD+ <=> 3-Phosphonooxypyruvate + NADH + H+ (R01513, EC 1.1.1.95). Catalysed by D-3-phosphoglycerate dehydrogenase / 2-oxoglutarate reductase: MUK70_08855, serA (MUK70_18395).
2. 3-Phosphonooxypyruvate => O-Phospho-L-serine. O-Phospho-L-serine + 2-Oxoglutarate <=> 3-Phosphonooxypyruvate + L-Glutamate (R04173, EC 2.6.1.52). Catalysed by phosphoserine aminotransferase: MUK70_18390.
3. O-Phospho-L-serine => L-Serine. Reaction R00582. No gene is listed for this step.

[Formaldehyde assimilation, xylulose monophosphate pathway (module M00344, partly present)]
1. Formaldehyde => Glycerone. Reaction R01440. No gene is listed for this step.
2. Glycerone => Glycerone phosphate. Reaction R01011. No gene is listed for this step.
3. Glycerone phosphate <=> D-Fructose 1,6-bisphosphate. D-Fructose 1,6-bisphosphate <=> Glycerone phosphate + D-Glyceraldehyde 3-phosphate (R01068, EC 4.1.2.13). Catalysed by fructose-bisphosphate aldolase, class II: MUK70_13720, fbaA (MUK70_29540).
4. D-Fructose 1,6-bisphosphate => D-Fructose 6-phosphate. D-Fructose 1,6-bisphosphate + H2O <=> D-Fructose 6-phosphate + Orthophosphate (R00762, EC 3.1.3.11). Catalysed by fructose-1,6-bisphosphatase I: fbp (MUK70_09640).

[Further reactions]
Acetate <=> Acetyl phosphate. ATP + Acetate <=> ADP + Acetyl phosphate (R00315, EC 2.7.2.1). Catalysed by acetate kinase: MUK70_30220.
Acetyl phosphate <=> Acetyl-CoA. Acetyl-CoA + Orthophosphate <=> CoA + Acetyl phosphate (R00230, EC 2.3.1.8). Catalysed by phosphate acetyltransferase: pta (MUK70_30215).
Acetate <=> Acetyl-CoA. ATP + Acetate + CoA <=> AMP + Diphosphate + Acetyl-CoA (R00235, EC 6.2.1.1). Catalysed by acetyl-CoA synthetase: acs (MUK70_16785).
D-Fructose 6-phosphate => D-Fructose 1,6-bisphosphate. ATP + D-Fructose 6-phosphate <=> ADP + D-Fructose 1,6-bisphosphate (R00756, EC 2.7.1.11). Catalysed by 6-phosphofructokinase 2: MUK70_19310.
L-Serine => 5,10-Methylenetetrahydromethanopterin. L-Serine + 5,6,7,8-Tetrahydromethanopterin <=> 5,10-Methylenetetrahydromethanopterin + Glycine + H2O (R09099, EC 2.1.2.1). Catalysed by glycine hydroxymethyltransferase: MUK70_23290.
2-Phospho-D-glycerate <=> 3-Phospho-D-glycerate (R01518, EC 5.4.2.12). Catalysed by 2,3-bisphosphoglycerate-independent phosphoglycerate mutase: gpmI (MUK70_20270).
Formaldehyde => Formate. Formaldehyde + NAD+ + H2O <=> Formate + NADH + H+ (R00604, EC 1.2.1.46). Catalysed by glutathione-independent formaldehyde dehydrogenase: fdhA (MUK70_29675).
